Bacterial secretion system - Pukyongiella litopenaei
KEGG pathway thas03070
Organism: Pukyongiella litopenaei (Prokaryotes > Bacteria > Alphaproteobacteria > Pukyongiella)
Derived from the reference map by orthology, which does not show that the pathway is active here.
Class: Environmental Information Processing > Membrane transport

Genes:
C6Y53_02460: TolC family outer membrane protein [K12340]
secD (C6Y53_00705): protein translocase subunit SecD [K03072]
secF (C6Y53_00700): protein translocase subunit SecF [K03074]
secE (C6Y53_10625): preprotein translocase subunit SecE [K03073]
secG (C6Y53_01380): preprotein translocase subunit SecG [K03075]
secY (C6Y53_10450): preprotein translocase subunit SecY [K03076]
yajC (C6Y53_00710): preprotein translocase subunit YajC [K03210]
yidC (C6Y53_11945): membrane protein insertase YidC [K03217]
secA (C6Y53_09340): preprotein translocase subunit SecA [K03070; EC 7.4.2.8]
ftsY (C6Y53_04030): signal recognition particle-docking protein FtsY [K03110]
secB (C6Y53_09085): protein-export chaperone SecB [K03071]
C6Y53_03440: signal recognition particle protein [K03106; EC 3.6.5.4]
C6Y53_04785: Sec-independent protein translocase TatA [K03116]
tatB (C6Y53_04790): twin-arginine translocase subunit TatB [K03117]
tatC (C6Y53_04795): twin-arginine translocase subunit TatC [K03118]
C6Y53_17465: TrbC/VirB2 family protein [K03197]
C6Y53_20170: TrbC/VirB2 family protein [K03197]
C6Y53_17460: type IV secretion system protein VirB3 [K03198]
C6Y53_17445: conjugal transfer protein TraF [K03200]
C6Y53_20145: conjugal transfer protein TraF [K03200]
C6Y53_17435: conjugal transfer protein TrbG [K03204]
C6Y53_20135: conjugal transfer protein TrbG [K03204]
C6Y53_17420: type IV secretion system protein [K03201]
C6Y53_20115: type IV secretion system protein [K03201]
C6Y53_17440: type IV secretion system protein [K03203]
C6Y53_20140: type IV secretion system protein [K03203]
C6Y53_17430: conjugal transfer protein [K03195]
C6Y53_20130: conjugal transfer protein [K03195]
C6Y53_17455: type IV secretion system protein B4 [K03199; EC 7.4.2.8]
C6Y53_20160: type IV secretion system protein B4 [K03199; EC 7.4.2.8]
C6Y53_17425: type II secretion system protein E [K03196; EC 7.4.2.8]
C6Y53_20125: type II secretion system protein E [K03196; EC 7.4.2.8]
C6Y53_17410: TraM recognition domain-containing protein [K03205; EC 7.4.2.8]
C6Y53_20090: TraM recognition domain-containing protein [K03205; EC 7.4.2.8]
tssI (C6Y53_08185): type VI secretion system tip protein VgrG [K11904]
C6Y53_08225: type VI secretion system tube protein Hcp [K11903]
tssM (C6Y53_08155): type VI secretion system membrane subunit TssM [K11891]
tssL (C6Y53_08160): type VI secretion system protein TssL [K11892]
tssH (C6Y53_08200): type VI secretion system ATPase TssH [K11907]
C6Y53_04345: VWA domain-containing protein [K11912; EC 2.7.11.1]
tagH (C6Y53_08170): type VI secretion system-associated FHA domain protein TagH [K11913]
C6Y53_08145: serine/threonine-protein phosphatase [K11915; EC 3.1.3.16]
